RNA processing > organelle machinery > pre-mRNA splicing > mitochondrial RNA splicing > group-II intron splicing > RNA helicase (PMH)
Durio zibethinus, MapMan bin assignment (PLAZA 5.0)

Identifier: 16.11.4.2.1.4
Parent bin: RNA processing > organelle machinery > pre-mRNA splicing > mitochondrial RNA splicing > group-II intron splicing

Genes assigned to this bin (3):
- Duzib147G0172
- Duzib187G0237
- Duzib264G1060
